MapMan bin: Protein translocation > nucleus > nucleocytoplasmic transport > cargo receptor activities > import karyopherin (IMPA)
Species: Triticum aestivum
Database: MapMan bin assignment (PLAZA 5.0)
Identifier: 23.5.1.2.1
Parent bin: Protein translocation > nucleus > nucleocytoplasmic transport > cargo receptor activities

Genes assigned to this bin (10):
LOC123113527, LOC123078032, LOC123069133, LOC123191800, LOC123069547, LOC123180572, LOC123051484, LOC123043611, LOC123060950, LOC123187413
